Pathway: Lipoic acid metabolism - Ktedonosporobacter rubrisoli
KEGG pathway kbs00785
Organism: Ktedonosporobacter rubrisoli (Prokaryotes > Bacteria > Chloroflexota > Ktedonosporobacter)
Derived from the reference map by orthology, which does not show that the pathway is active here.
Class: Metabolism > Metabolism of cofactors and vitamins

Pyruvate oxidation, pyruvate => acetyl-CoA (module M00307, complete in this genome)
(1) Pyruvate + Thiamin diphosphate => 2-(alpha-Hydroxyethyl)thiamine diphosphate. Pyruvate + Thiamin diphosphate <=> 2-(alpha-Hydroxyethyl)thiamine diphosphate + CO2 (R00014, EC 1.2.4.1). Catalysed by pyruvate dehydrogenase E1 component subunit alpha: pdhA (EPA93_36425), pdhA (EPA93_39160), pdhA (EPA93_26440); pyruvate dehydrogenase E1 component subunit beta: EPA93_39155, EPA93_26435, EPA93_36420.
(2) 2-(alpha-Hydroxyethyl)thiamine diphosphate + Enzyme N6-(lipoyl)lysine <=> [Dihydrolipoyllysine-residue acetyltransferase] S-acetyldihydrolipoyllysine + Thiamin diphosphate (R03270, EC 1.2.4.1). Catalysed by pyruvate dehydrogenase E1 component subunit alpha: pdhA; pyruvate dehydrogenase E1 component subunit beta: EPA93_39155, EPA93_26435, EPA93_36420.
(3) [Dihydrolipoyllysine-residue acetyltransferase] S-acetyldihydrolipoyllysine => Acetyl-CoA + Enzyme N6-(dihydrolipoyl)lysine. Acetyl-CoA + Enzyme N6-(dihydrolipoyl)lysine <=> CoA + [Dihydrolipoyllysine-residue acetyltransferase] S-acetyldihydrolipoyllysine (R02569, EC 2.3.1.12). Catalysed by pyruvate dehydrogenase E2 component (dihydrolipoyllysine-residue acetyltransferase): EPA93_22060, EPA93_36415, EPA93_39150, EPA93_26430.
- Alternative to steps 1-3: Pyruvate => Acetyl-CoA. Pyruvate + CoA + NAD+ <=> Acetyl-CoA + CO2 + NADH + H+ (R00209, EC 1.2.1.104). Catalysed by pyruvate dehydrogenase E1 component subunit alpha: pdhA; pyruvate dehydrogenase E1 component subunit beta: EPA93_39155, EPA93_26435, EPA93_36420; dihydrolipoyl dehydrogenase: EPA93_26425, lpdA (EPA93_25320); pyruvate dehydrogenase E2 component (dihydrolipoyllysine-residue acetyltransferase): EPA93_22060, EPA93_36415, EPA93_39150, EPA93_26430.
(4) Enzyme N6-(dihydrolipoyl)lysine <=> Enzyme N6-(lipoyl)lysine. Enzyme N6-(dihydrolipoyl)lysine + NAD+ <=> Enzyme N6-(lipoyl)lysine + NADH + H+ (R07618, EC 1.8.1.4). Catalysed by dihydrolipoyl dehydrogenase: EPA93_26425, lpdA.

Glycine cleavage system (module M00621, complete in this genome)
(1) Glycine + Lipoylprotein <=> [Protein]-S8-aminomethyldihydrolipoyllysine + CO2 (R03425, EC 1.4.4.2). Catalysed by glycine cleavage system P protein (glycine dehydrogenase) subunit 1: EPA93_33680; glycine cleavage system P protein (glycine dehydrogenase) subunit 2: EPA93_33675.
(2) [Protein]-S8-aminomethyldihydrolipoyllysine + Tetrahydrofolate <=> Dihydrolipoylprotein + 5,10-Methylenetetrahydrofolate + Ammonia (R04125, EC 2.1.2.10). Catalysed by glycine cleavage system T protein (aminomethyltransferase): gcvT (EPA93_33690).
(3) Dihydrolipoylprotein <=> Lipoylprotein. Dihydrolipoylprotein + NAD+ <=> Lipoylprotein + NADH + H+ (R03815, EC 1.8.1.4). Catalysed by dihydrolipoyl dehydrogenase: EPA93_26425, lpdA.
(4) From the substrate of step 2: Glycine + Tetrahydrofolate => Ammonia + 5,10-Methylenetetrahydrofolate. Glycine + Tetrahydrofolate + NAD+ <=> 5,10-Methylenetetrahydrofolate + Ammonia + CO2 + NADH + H+ (R01221, EC 1.4.1.27). Catalysed by glycine cleavage system P protein (glycine dehydrogenase) subunit 1: EPA93_33680; glycine cleavage system P protein (glycine dehydrogenase) subunit 2: EPA93_33675; dihydrolipoyl dehydrogenase: EPA93_26425, lpdA; glycine cleavage system T protein (aminomethyltransferase): gcvT; glycine cleavage system H protein: gcvH (EPA93_01400), gcvH (EPA93_33685).

Lipoic acid biosynthesis, plants and bacteria, octanoyl-ACP => dihydrolipoyl-E2/H (module M00881, partly present)
(1) Octanoyl-[acp] => [Lipoyl-carrier protein E2]-N6-octanoyl-L-lysine. Reaction R12427. No gene is listed for this step.
(2) [Lipoyl-carrier protein E2]-N6-octanoyl-L-lysine => Enzyme N6-(dihydrolipoyl)lysine. [Lipoyl-carrier protein E2]-N6-octanoyl-L-lysine + [Fe-S] cluster scaffold protein carrying a [4Fe-4S]2+ cluster + 2 S-Adenosyl-L-methionine + 2 Reduced [2Fe-2S] ferredoxin + 8 H+ <=> Enzyme N6-(dihydrolipoyl)lysine + [Fe-S] cluster scaffold protein + 2 Hydrogen sulfide + 4 Fe2+ + 2 L-Methionine + 2 5'-Deoxyadenosine + 2 Oxidized [2Fe-2S] ferredoxin (R12423, EC 2.8.1.8). Catalysed by lipoyl synthase: lipA (EPA93_40245).
(3) From the substrate of step 1: Octanoyl-[acp] => [Glycine cleavage system H]-N6-octanoyl-L-lysine. Octanoyl-[acp] + Glycine cleavage system H <=> [Glycine cleavage system H]-N6-octanoyl-L-lysine + Acyl-carrier protein (R12428, EC 2.3.1.181). Catalysed by lipoyl(octanoyl) transferase: EPA93_35990.
(4) [Glycine cleavage system H]-N6-octanoyl-L-lysine => Dihydrolipoylprotein. [Glycine cleavage system H]-N6-octanoyl-L-lysine + [Fe-S] cluster scaffold protein carrying a [4Fe-4S]2+ cluster + 2 S-Adenosyl-L-methionine + 2 Reduced [2Fe-2S] ferredoxin + 8 H+ <=> Dihydrolipoylprotein + [Fe-S] cluster scaffold protein + 2 Hydrogen sulfide + 4 Fe2+ + 2 L-Methionine + 2 5'-Deoxyadenosine + 2 Oxidized [2Fe-2S] ferredoxin (R12424, EC 2.8.1.8). Catalysed by lipoyl synthase: lipA.

Further reactions
- Links Enzyme N6-(dihydrolipoyl)lysine + 2-Methylpropanoyl-CoA and [Dihydrolipoyllysine-residue (2-methylpropanoyl)transferase] S-(2-methylpropanoyl)dihydrolipoyllysine. 2-Methylpropanoyl-CoA + Enzyme N6-(dihydrolipoyl)lysine <=> CoA + [Dihydrolipoyllysine-residue (2-methylpropanoyl)transferase] S-(2-methylpropanoyl)dihydrolipoyllysine (R02662, EC 2.3.1.168). Catalysed by 2-oxoisovalerate dehydrogenase E2 component (dihydrolipoyl transacylase): EPA93_40240.
- Links Enzyme N6-(dihydrolipoyl)lysine + (S)-2-Methylbutanoyl-CoA and [Dihydrolipoyllysine-residue (2-methylpropanoyl)transferase] S-(2-methylbutanoyl)dihydrolipoyllysine. (S)-2-Methylbutanoyl-CoA + Enzyme N6-(dihydrolipoyl)lysine <=> CoA + [Dihydrolipoyllysine-residue (2-methylpropanoyl)transferase] S-(2-methylbutanoyl)dihydrolipoyllysine (R03174, EC 2.3.1.168). Catalysed by 2-oxoisovalerate dehydrogenase E2 component (dihydrolipoyl transacylase): EPA93_40240.
- Links Enzyme N6-(dihydrolipoyl)lysine + 3-Methylbutanoyl-CoA and [Dihydrolipoyllysine-residue (2-methylpropanoyl)transferase] S-(3-methylbutanoyl)dihydrolipoyllysine. 3-Methylbutanoyl-CoA + Enzyme N6-(dihydrolipoyl)lysine <=> CoA + [Dihydrolipoyllysine-residue (2-methylpropanoyl)transferase] S-(3-methylbutanoyl)dihydrolipoyllysine (R04097, EC 2.3.1.168). Catalysed by 2-oxoisovalerate dehydrogenase E2 component (dihydrolipoyl transacylase): EPA93_40240.
- 2-Oxoglutarate + Thiamin diphosphate => 3-Carboxy-1-hydroxypropyl-ThPP. 2-Oxoglutarate + Thiamin diphosphate <=> 3-Carboxy-1-hydroxypropyl-ThPP + CO2 (R00621, EC 1.2.4.2). Catalysed by 2-oxoglutarate dehydrogenase E1 component: EPA93_47375.
- 3-Carboxy-1-hydroxypropyl-ThPP + Enzyme N6-(lipoyl)lysine <=> [Dihydrolipoyllysine-residue succinyltransferase] S-succinyldihydrolipoyllysine + Thiamin diphosphate (R03316, EC 1.2.4.2). Catalysed by 2-oxoglutarate dehydrogenase E1 component: EPA93_47375.
- Links Thiamin diphosphate + 3-Methyl-2-oxobutanoic acid and 2-Methyl-1-hydroxypropyl-ThPP. 3-Methyl-2-oxobutanoic acid + Thiamin diphosphate <=> 2-Methyl-1-hydroxypropyl-ThPP + CO2 (R07599, EC 1.2.4.4). Catalysed by 2-oxoisovalerate dehydrogenase E1 component subunit alpha: EPA93_46665; 2-oxoisovalerate dehydrogenase E1 component: EPA93_46670.
- Links 2-Methyl-1-hydroxypropyl-ThPP + Enzyme N6-(lipoyl)lysine and Thiamin diphosphate + [Dihydrolipoyllysine-residue (2-methylpropanoyl)transferase] S-(2-methylpropanoyl)dihydrolipoyllysine. 2-Methyl-1-hydroxypropyl-ThPP + Enzyme N6-(lipoyl)lysine <=> [Dihydrolipoyllysine-residue (2-methylpropanoyl)transferase] S-(2-methylpropanoyl)dihydrolipoyllysine + Thiamin diphosphate (R07600, EC 1.2.4.4). Catalysed by 2-oxoisovalerate dehydrogenase E1 component subunit alpha: EPA93_46665; 2-oxoisovalerate dehydrogenase E1 component: EPA93_46670.
- Links Thiamin diphosphate + 4-Methyl-2-oxopentanoate and 3-Methyl-1-hydroxybutyl-ThPP. 4-Methyl-2-oxopentanoate + Thiamin diphosphate <=> 3-Methyl-1-hydroxybutyl-ThPP + CO2 (R07601, EC 1.2.4.4). Catalysed by 2-oxoisovalerate dehydrogenase E1 component subunit alpha: EPA93_46665; 2-oxoisovalerate dehydrogenase E1 component: EPA93_46670.
- Links 3-Methyl-1-hydroxybutyl-ThPP + Enzyme N6-(lipoyl)lysine and Thiamin diphosphate + [Dihydrolipoyllysine-residue (2-methylpropanoyl)transferase] S-(3-methylbutanoyl)dihydrolipoyllysine. 3-Methyl-1-hydroxybutyl-ThPP + Enzyme N6-(lipoyl)lysine <=> [Dihydrolipoyllysine-residue (2-methylpropanoyl)transferase] S-(3-methylbutanoyl)dihydrolipoyllysine + Thiamin diphosphate (R07602, EC 1.2.4.4). Catalysed by 2-oxoisovalerate dehydrogenase E1 component subunit alpha: EPA93_46665; 2-oxoisovalerate dehydrogenase E1 component: EPA93_46670.
- Links Thiamin diphosphate + (S)-3-Methyl-2-oxopentanoic acid and 2-Methyl-1-hydroxybutyl-ThPP. (S)-3-Methyl-2-oxopentanoic acid + Thiamin diphosphate <=> 2-Methyl-1-hydroxybutyl-ThPP + CO2 (R07603, EC 1.2.4.4). Catalysed by 2-oxoisovalerate dehydrogenase E1 component subunit alpha: EPA93_46665; 2-oxoisovalerate dehydrogenase E1 component: EPA93_46670.
- Links 2-Methyl-1-hydroxybutyl-ThPP + Enzyme N6-(lipoyl)lysine and Thiamin diphosphate + [Dihydrolipoyllysine-residue (2-methylpropanoyl)transferase] S-(2-methylbutanoyl)dihydrolipoyllysine. 2-Methyl-1-hydroxybutyl-ThPP + Enzyme N6-(lipoyl)lysine <=> [Dihydrolipoyllysine-residue (2-methylpropanoyl)transferase] S-(2-methylbutanoyl)dihydrolipoyllysine + Thiamin diphosphate (R07604, EC 1.2.4.4). Catalysed by 2-oxoisovalerate dehydrogenase E1 component subunit alpha: EPA93_46665; 2-oxoisovalerate dehydrogenase E1 component: EPA93_46670.
- [Dihydrolipoyllysine-residue succinyltransferase] S-glutaryldihydrolipoyllysine => Enzyme N6-(dihydrolipoyl)lysine + Glutaryl-CoA. Glutaryl-CoA + Enzyme N6-(dihydrolipoyl)lysine <=> CoA + [Dihydrolipoyllysine-residue succinyltransferase] S-glutaryldihydrolipoyllysine (R02571, EC 2.3.1.61). Catalysed by 2-oxoglutarate dehydrogenase E2 component (dihydrolipoamide succinyltransferase): odhB (EPA93_47380).
- [Dihydrolipoyllysine-residue succinyltransferase] S-succinyldihydrolipoyllysine => Succinyl-CoA + Enzyme N6-(dihydrolipoyl)lysine. Succinyl-CoA + Enzyme N6-(dihydrolipoyl)lysine <=> CoA + [Dihydrolipoyllysine-residue succinyltransferase] S-succinyldihydrolipoyllysine (R02570, EC 2.3.1.61). Catalysed by 2-oxoglutarate dehydrogenase E2 component (dihydrolipoamide succinyltransferase): odhB.
- (R)-Lipoate => Lipoyl-AMP. ATP + (R)-Lipoate <=> Diphosphate + Lipoyl-AMP (R07770, EC 6.3.1.20). Catalysed by lipoate---protein ligase: EPA93_20760.
- Octanoic acid => [Lipoyl-carrier protein E2]-N6-octanoyl-L-lysine. ATP + Octanoic acid + Lipoyl-carrier protein E2 <=> [Lipoyl-carrier protein E2]-N6-octanoyl-L-lysine + AMP + Diphosphate (R12429, EC 6.3.1.20). Catalysed by lipoate---protein ligase: EPA93_20760.
- (R)-Lipoate => Lipoylprotein. ATP + (R)-Lipoate + Glycine cleavage system H <=> Lipoylprotein + AMP + Diphosphate (R12433, EC 6.3.1.20). Catalysed by lipoate---protein ligase: EPA93_20760.
- Dihydrolipoate => Dihydrolipoyl-AMP. ATP + Dihydrolipoate <=> Dihydrolipoyl-AMP + Diphosphate (R12434). Catalysed by lipoate---protein ligase: EPA93_20760.
- (R)-Lipoate => Enzyme N6-(lipoyl)lysine. ATP + (R)-Lipoate + Lipoyl-carrier protein E2 <=> Enzyme N6-(lipoyl)lysine + AMP + Diphosphate (R12449, EC 6.3.1.20). Catalysed by lipoate---protein ligase: EPA93_20760.

Modules complete in this genome
- Glycine cleavage system (M00621)
- Pyruvate oxidation, pyruvate => acetyl-CoA (M00307)
